A KEGG organism pathway
Organism: Spinacia oleracea (spinach) (Eukaryotes > Plants > Eudicots > Goosefoot family)
Derived from the reference map by orthology, which does not show that the pathway is active here.
Only part of this genome's gene assignments is listed here.

[Interactions and regulation (reference wiring, genes placed by orthology)]
* 110798991 [RAD50] binds 110775693 [MRE11].
* 110798991 [RAD50] is linked to 110798134 [NBN] (relation type not given).
* 110795306 [BRIP1] binds 110777239 [TOPBP1]/110781998 [TOPBP1].
* 110789256 [BABAM] binds 110786350 [BRE] and 110798294 [BRCC3].
* 110804778 [BRCA2] binds 110790138 [SHFM1].

[Genes]
* 110777607: polyribonucleotide nucleotidyltransferase 2, mitochondrial [K00962; EC 2.7.7.8]
* 110790026: probable polyribonucleotide nucleotidyltransferase 1, chloroplastic [K00962; EC 2.7.7.8]
* 110795436: cell division control protein 2 homolog [K02206; EC 2.7.11.22]
* 110778363: DNA replication licensing factor MCM5 [K02209; EC 5.6.2.3]
* 110777088: DNA replication licensing factor MCM7 [K02210; EC 5.6.2.3]
* 110789558: DNA replication licensing factor MCM4 [K02212; EC 5.6.2.3]
* 110801005: DNA polymerase delta catalytic subunit [K02327; EC 2.7.7.7]
* 110793333: DNA polymerase delta small subunit [K02328]
* 110803974: DNA polymerase delta small subunit-like [K02328]
* 110782370: DNA polymerase I A, chloroplastic\/mitochondrial-like [K02335; EC 2.7.7.7]
* 110778051: DNA replication licensing factor MCM2 [K02540; EC 5.6.2.3]
* 110776605: DNA replication licensing factor MCM3 homolog 2 [K02541; EC 5.6.2.3]
* 110786684: DNA replication licensing factor MCM6 [K02542; EC 5.6.2.3]
* 110790801: uncharacterized protein LOC110790801 [K02830; EC 3.1.11.2]
* 110789480: single-stranded DNA-binding protein, mitochondrial [K03111]
* 110792950: DNA topoisomerase 3-beta isoform X1 [K03165; EC 5.6.2.1]
* 110794365: DNA topoisomerase 3-alpha isoform X1 [K03165; EC 5.6.2.1]
* 110786246: uncharacterized protein LOC110786246 [K03504]
* 110783365: uncharacterized protein LOC110783365 [K03505]
* 110779539: DNA repair protein recA homolog 3, mitochondrial isoform X1 [K03553]
* 110805423: DNA repair protein recA homolog 1, chloroplastic isoform X1 [K03553]
* 110786248: uncharacterized protein LOC110786248 [K03654; EC 5.6.2.4]
* 110788480: ATP-dependent DNA helicase homolog RECG, chloroplastic isoform X1 [K03655; EC 5.6.2.4]
* 110796785: DNA repair protein RAD51 homolog [K04482]
* 110789457: serine\/threonine-protein kinase ATM isoform X1 [K04728; EC 2.7.11.1]
* 110789320: serine\/threonine-protein kinase ATR [K06640; EC 2.7.11.1]
* 110804563: cell cycle checkpoint protein RAD17 [K06662]
* 110791143: replication protein A 70 kDa DNA-binding subunit E [K07466]
* 110793013: replication protein A 70 kDa DNA-binding subunit A [K07466]
* 110795633: replication protein A 70 kDa DNA-binding subunit B [K07466]
* 110785518: DNA mismatch repair protein MLH1 isoform X1 [K08734]
* 110777148: DNA mismatch repair protein MSH6 [K08737]
* 110777243: DNA mismatch repair protein MSH7 [K08737]
* 110804778: protein BREAST CANCER SUSCEPTIBILITY 2 homolog B-like [K08775]
* 110777698: crossover junction endonuclease MUS81-like isoform X1 [K08991; EC 3.1.22.-]
* 110791979: crossover junction endonuclease MUS81 [K08991; EC 3.1.22.-]
* 110782658: ubiquitin-conjugating enzyme E2 36 [K10580; EC 2.3.2.23]
* 110787034: ubiquitin-conjugating enzyme E2 36 [K10580; EC 2.3.2.23]
* 110787069: BRCA1-associated RING domain protein 1 [K10683]
* 110791021: protein BREAST CANCER SUSCEPTIBILITY 1 homolog [K10683]
* 110798807: ubiquitin-conjugating enzyme E2 variant 1D isoform X1 [K10704]
* 110805731: ubiquitin-conjugating enzyme E2 variant 1D-like [K10704]
* 110777239: BRCT domain-containing protein At4g02110 isoform X1 [K10728]
* 110781998: uncharacterized protein LOC110781998 [K10728]
* 110793976: ATP-dependent DNA helicase Q-like 5 [K10730; EC 5.6.2.4]
* 110789030: replication protein A 32 kDa subunit B-like [K10739]
* 110799857: replication protein A 32 kDa subunit A-like [K10739]
* 110776059: replication protein A 14 kDa subunit B-like [K10740]
* 110792527: DNA replication ATP-dependent helicase\/nuclease JHS1 isoform X1 [K10742; EC 5.6.2.3, 3.1.-.-]
* 110797180: exonuclease 1 [K10746; EC 3.1.-.-]
* 110805180: exonuclease 1 [K10746; EC 3.1.-.-]
* 110775314: DNA ligase 1 [K10747; EC 6.5.1.1, 6.5.1.6, 6.5.1.7]
* 110775693: double-strand break repair protein MRE11 isoform X1 [K10865]
* 110798991: DNA repair protein RAD50 [K10866; EC 3.6.-.-]
* 110798134: nibrin homolog isoform X1 [K10867]
* 110793268: DNA repair protein RAD51 homolog 2 isoform X1 [K10869]
* 110803150: DNA repair protein RAD51 homolog 3 isoform X1 [K10870]
* 110775389: DNA repair protein RAD51 homolog 4 [K10871]
* 110778859: protein CHROMATIN REMODELING 25 [K10875; EC 5.6.2.-]
* 110781211: SNF2 domain-containing protein CLASSY 4-like isoform X1 [K10875; EC 5.6.2.-]
* 110781501: SNF2 domain-containing protein CLASSY 4-like [K10875; EC 5.6.2.-]
* 110781752: SNF2 domain-containing protein CLASSY 4-like [K10875; EC 5.6.2.-]
* 110786470: protein CHROMATIN REMODELING 35-like isoform X1 [K10875; EC 5.6.2.-]
* 110792583: protein CHROMATIN REMODELING 35 [K10875; EC 5.6.2.-]
* 110795146: SNF2 domain-containing protein CLASSY 2-like [K10875; EC 5.6.2.-]
* 110802591: DNA repair protein XRCC2 homolog isoform X1 [K10879]
* 110776859: DNA repair protein XRCC3 homolog [K10880]
* 110781069: DNA repair protein XRCC3 homolog [K10880]
* 110784552: DNA repair protein XRCC3 homolog [K10880]
* 110786917: DNA repair protein XRCC3 homolog [K10880]
* 110797411: DNA repair protein XRCC3 homolog [K10880]
* 110800223: DNA repair protein XRCC3 homolog [K10880]
* 110790138: protein DSS1 HOMOLOG ON CHROMOSOME V-like [K10881]
* 110786273: crossover junction endonuclease EME1B isoform X1 [K10882; EC 3.1.22.-]
* 110787618: DEAD-box ATP-dependent RNA helicase FANCM isoform X1 [K10896]
* 110794680: ATP-dependent DNA helicase Q-like SIM [K10900; EC 5.6.2.4]
* 110784283: ATP-dependent DNA helicase Q-like 4A [K10901; EC 5.6.2.4]
* 110797995: ATP-dependent DNA helicase Q-like 3 [K10901; EC 5.6.2.4]
* 110802593: uncharacterized protein LOC110802593 [K10903]
* 110804633: recQ-mediated genome instability protein 1 [K10990]
* 110794670: uncharacterized protein LOC110794670 [K10994; EC 3.1.11.2]
* 110787765: regulator of telomere elongation helicase 1 homolog isoform X1 [K11136; EC 5.6.2.3]
* 110780058: histone H2A [K11251]
* 110783657: probable histone H2A variant 1 [K11251]
* 110787885: probable histone H2A variant 3 [K11251]
* 110787886: probable histone H2A variant 3 [K11251]
* 110789700: probable histone H2A.3 [K11251]
* 110794698: histone H2A.1-like [K11251]
* 110802247: probable histone H2A.3 [K11251]
* 110802553: probable histone H2AXb [K11251]
* 110803965: uncharacterized protein LOC110803965 [K11251]
* 110804100: histone H2A [K11251]
* 110783815: sister chromatid cohesion protein PDS5 homolog B [K11267]
* 110793793: sister chromatid cohesion protein PDS5 homolog A [K11267]
* 110784008: histone H1 [K11275]
* 110789725: histone H1 [K11275]
* 110794455: histone H1-like [K11275]
* 110798294: uncharacterized protein LOC110798294 [K11864; EC 3.4.19.-]
* 110786350: uncharacterized protein LOC110786350 [K12173]
* 110779233: uncharacterized protein LOC110779233 isoform X1 [K15078; EC 3.6.1.-]
* 110805553: uncharacterized protein LOC110805553 [K15078; EC 3.6.1.-]
* 110794515: ATP-dependent DNA helicase PIF1-like [K15255; EC 5.6.2.3]
* 110797558: ATP-dependent DNA helicase pfh1-like [K15255; EC 5.6.2.3]
* 110805332: uncharacterized protein LOC110805332 [K15255; EC 5.6.2.3]
* 110782493: single-strand DNA endonuclease 1 isoform X1 [K15338; EC 3.1.-.-]
* 110799559: flap endonuclease GEN-like 1 isoform X1 [K15338; EC 3.1.-.-]
* 110795306: uncharacterized protein LOC110795306 [K15362; EC 5.6.2.3]
* 110783703: uncharacterized protein LOC110783703 [K15365]
* 110789256: uncharacterized protein LOC110789256 [K20776]
* 110805764: uncharacterized protein LOC110805764 isoform X1 [K20780]
* 110775601: E3 SUMO-protein ligase MMS21 [K22756; EC 2.3.2.-]
* 110783515: ATPase family AAA domain-containing protein FIGL1 [K22766; EC 5.6.2.-]
* 110803878: structural maintenance of chromosomes protein 5 isoform X1 [K22803]
* 110782358: structural maintenance of chromosomes protein 6B [K22804]
* 110794582: uncharacterized protein LOC110794582 [K22817; EC 2.3.2.27]
* 110785102: non-structural maintenance of chromosomes element 4 homolog A isoform X1 [K22825]
* 110796606: non-structural maintenance of chromosomes element 4 homolog A-like [K22825]
* 110800894: non-structural maintenance of chromosomes element 4 homolog A-like isoform X1 [K22825]
* 110794430: uncharacterized protein LOC110794430 [K25770]

Name of this pathway: Homologous recombination - Spinacia oleracea (spinach)
KEGG pathway soe03440
Class: Genetic Information Processing > Replication and repair
